EMBL GEMs Streptomyces olivaceus NRRL B 3009, a genome-scale metabolic model of Streptomyces olivaceus NRRL B 3009: subsystems with one or two reactions
The model file names no subsystems; reactions are grouped by the subsystem or pathway that their identifiers have in BiGG, VMH, KEGG or MetaCyc, so a group may be only a fragment of its pathway.

Benzoate degradation
- CoA + 3-Oxoadipyl-CoA → Acetyl-CoA + Succinyl-CoA in the cytosol. 3-oxoadipyl-CoA thiolase (EC 2.3.1.174), encoded by WP_031035985.1.

Urea cycle and metabolism of amino groups
- 4-Aminobutanal + H2O + NADP+ → 4-Aminobutanoate + 2 H+ + NADPH in the cytosol. 4-Aminobutyraldehyde:NAD+ oxidoreductase (EC 1.2.1.3), encoded by WP_031030170.1.

Aminosugars metabolism
- N-Acetyl-D-glucosamine 6-phosphate ⇌ N-Acetyl-D-glucosamine 1-phosphate in the cytosol. Phosphoacetylglucosamine mutase (EC 5.4.2.3), encoded by glmM.

Nucleotides
- DAMP + DATP ⇌ 2 DADP in the cytosol. Adenylate kinase (d form), encoded by FYC74_RS15130.
- ATP + H+ + Sulfate → Adenosine 5'-phosphosulfate + Diphosphate in the cytosol. Sulfate adenylyltransferase (EC 2.7.7.4), encoded by WP_031043098.1 and WP_078535735.1.

Purine synthesis
- Adenosine + GTP → AMP + GDP + H+ in the cytosol. Adenosine kinase, encoded by WP_031030778.1.
- Adenosine + DGTP → AMP + DGDP + H+ in the cytosol. Adenosine kinase, encoded by WP_031030778.1.

Coenzymes and prosthetic groups
- 5-amino-1-(5-phospho-D-ribosyl)imidazole + H2O → 4-Amino-5-hydroxymethyl-2-methylpyrimidine + Glycolaldehyde + 0.5 O2 + Phosphate in the cytosol. 4 amino 5 hydroxymethyl 2 methylpyrimidine synthetase, encoded by WP_031036677.1.
- Dethiobiotin + 2 Sulfur → Biotin + H+ + Hydrogen sulfide in the cytosol. Biotin synthase (EC 2.8.1.6), encoded by WP_031030357.1.

IMP Biosynthesis
- 5-amino-1-(5-phospho-D-ribosyl)imidazole + CO2 ⇌ 5-amino-1-(5-phospho-D-ribosyl)imidazole-4-carboxylate + H+ in the cytosol. Phosphoribosylaminoimidazole carboxylase (EC 4.1.1.21), encoded by (WP_031043179.1 and WP_052410901.1) or (purE and WP_052410901.1).

Purine metabolism
- Allantoin [extracellular space] + H+ [extracellular space] ⇌ Allantoin [cytosol] + H+ [cytosol]. Allantoin transport in via proton symport, encoded by WP_031032645.1 or WP_031037832.1.
- ATP + IDP → ADP + ITP in the cytosol. Nucleoside diphosphate kinase  ATPIDP (EC 2.7.4.6), encoded by ndk.

Ubiquinone Biosynthesis
- 2-Demethylmenaquinone 8 + S-Adenosyl-L-methionine + H+ → S-Adenosyl-L-homocysteine + Menaquinol 8 in the cytosol. S-adenosylmethione:2-demthylmenaquinone methyltransferase (menaquinone 8), encoded by FYC74_RS15850.

Glycine, serine and threonine metabolism
- Betaine aldehyde + H2O + NAD+ → Glycine betaine + 2 H+ + NADH in the cytosol. Betaine-aldehyde dehydrogenase (EC 1.2.1.8), encoded by WP_031041240.1 or WP_031043951.1.
- Glycine + H+ + Lipoylprotein → CO2 + S Aminomethyldihydrolipoylprotein in the cytosol. Glycine-cleavage complex (EC 1.4.4.2), encoded by WP_031042294.1.

Alternate Carbon and Nitrogen source, Amines and Polyamines Metabolism
- Betaine aldehyde + H2O + NADP+ → Glycine betaine + 2 H+ + NADPH in the cytosol. Betaine-aldehyde dehydrogenase (EC 1.2.1.8), encoded by WP_031043951.1.
- H2O + Choline sulfate → Choline + H+ + Sulfate in the cytosol. CHOLINE-SULFATASE-RXN (EC 3.1.6.6), encoded by WP_078892197.1.

Other Amino Acid Metabolism
- Choline + NAD+ → Betaine aldehyde + H+ + NADH in the cytosol. Choline dehydrogenase (EC 1.1.1.1), encoded by WP_031041236.1.
- D-Alanine + H2O + O2 → Hydrogen peroxide + Ammonium + Pyruvate in the cytosol. D amino acid oxidase (EC 1.4.3.3), encoded by WP_031044641.1.

Transport, ABC system
- ATP [cytosol] + H2O [cytosol] + Choline sulfate [periplasm] → ADP [cytosol] + H+ [cytosol] + Phosphate [cytosol] + Choline sulfate [cytosol]. Choline sulfate ABC transporter, no gene assigned.

Folate biosynthesis
- Dihydroneopterin → Glycolaldehyde + 2 Amino 4 hydroxy 6 hydroxymethyl 7 8 dihydropteridine in the cytosol. Dihydroneopterin aldolase, no gene assigned.

UTP/CTP de novo Synthesis
- (S)-Dihydroorotate + Menaquinone 6 ⇌ Orotate + Menaquinol 6 in the cytosol. DHORD3 (EC 1.3.3.1), encoded by WP_031035763.1.

Riboflavin metabolism
- GTP + 3 H2O → Formate + 2 H+ + Diphosphate + 2 5 Diamino 6 hydroxy 4 5 phosphoribosylamino pyrimidine in the cytosol. GTP cyclohydrolase II, encoded by WP_031041640.1.
- H+ + H2O + 2 5 Diamino 6 hydroxy 4 5 phosphoribosylamino pyrimidine → 5-Amino-6-(5'-phosphoribosylamino)uracil + Ammonium in the cytosol. Diaminohydroxyphosphoribosylaminopyrimidine deaminase, no gene assigned.

Methane metabolism
- Formate + NAD+ → CO2 + NADH in the cytosol. Formate dehydrogenase (EC 1.2.1.2), encoded by WP_031031152.1 and WP_031037446.1.

Wood Ljungadhl Pathway
- CO2 + H+ + Ferredoxin (reduced form 4:2) → Formate + Ferredoxin (oxidized form 4:2) in the cytosol. Formate Dehydrogenase(Ferredoxin dependent), encoded by WP_031037439.1.

Iron uptake and metabolism
- 2 Flavodoxin semi oxidized + NADPH → 2 Flavodoxin reduced + H+ + NADP+ in the cytosol. Flavodoxin reductase (NADPH), no gene assigned.

Photosynthesis
- H+ + NADP+ + 2 Reduced ferredoxin ⇌ NADPH + 2 Oxidized ferredoxin in the cytosol. Ferredoxin---NADP+ reductase (EC 1.18.1.2), no gene assigned.

Respiratory chain
- NADP+ + Reduced ferredoxin ⇌ H+ + NADPH + Oxidized ferredoxin in the cytosol. FRDO (EC 1.18.1.2), encoded by WP_031044260.1 and WP_051159442.1.

One carbon pool by folate
- 5,6,7,8-Tetrahydrofolate + S Aminomethyldihydrolipoylprotein → 5,10-Methylenetetrahydrofolate + Ammonium + Dihydrolipolprotein in the cytosol. Glycine cleavage complex (EC 2.1.2.10), encoded by WP_031034340.1.

Glucan Metabolism
- 3 H2O + Beta-1,3/1,4-glucan (Barley, n=4, Glc beta1->3,4 Glc) → 4 D-Glucose in the cytosol. Glucan hydrolysis by beta-1,4- and beta-1,3 glucosidase, encoded by WP_031029375.1 or WP_031032512.1 or WP_031037354.1.
- 5 H2O + Beta-1,3/1,4-glucan (Barley, n=6, Glc beta1->3,4 Glc) → 6 D-Glucose in the cytosol. Glucan hydrolysis by beta-1,4- and beta-1,3 glucosidase, encoded by WP_031029375.1 or WP_031032512.1 or WP_031037354.1.

Glyoxylate and dicarboxylate metabolism
- Glycolate + O2 → Glyoxylate + Hydrogen peroxide in the cytosol. Glycolate oxidase (EC 1.1.3.15), encoded by WP_031038789.1.
- Glyoxylate + H2O + NAD+ → 2 H+ + NADH + Oxalate in the cytosol. Glyoxylate oxidase, encoded by WP_031030170.1 or WP_031047355.1 or WP_052410997.1.

Glutathione metabolism
- 2 Reduced glutathione + Hydrogen peroxide → Oxidized glutathione + 2 H2O in the cytosol. Glutathione peridoxase (EC 1.11.1.9), encoded by WP_031044470.1.

Terpenoid backbone biosynthesis
- Hydroxymethylglutaryl CoA → Acetoacetate + Acetyl-CoA in the cytosol. Hydroxymethylglutaryl-CoA lyase (EC 4.1.3.4), encoded by WP_031033205.1 or WP_031037687.1 or WP_031039892.1.

Fatty acid elongation
- Acetyl-CoA + 20 H+ + 7 Malonyl-CoA + 14 NADPH → 7 CO2 + 8 CoA + 6 H2O + Hexadecanoate (n-C16:0) + 14 NADP+ in the cytosol. B-ketoacyl synthetase (palmitate, n-C16:0) (EC 2.3.1.85), encoded by FYC74_RS26285 and WP_031045852.1.

Channel-type facilitator
- Potassium [cytosol] + H+ [extracellular space] → H+ [cytosol] + Potassium [extracellular space]. Potassium transport out via proton antiport, encoded by WP_031035440.1 or WP_031035956.1 or WP_031035958.1 or WP_031035960.1 or WP_031035966.1.
- Nitrite [cytosol] → Nitrite [extracellular space]. Nitrite transport, extracellular, encoded by WP_031043402.1.

Laminarine Metabolism
- H2O + Laminaribiose → 2 D-Glucose in the cytosol. Laminaribiase, encoded by WP_031029375.1 or WP_031037354.1.
- 14 H2O + Laminarin (n=30 repeat units, beta -1,3 glc) → 15 Laminaribiose in the extracellular space. Laminarinase (extracellular), encoded by WP_031032512.1.

Inositol phosphate metabolism
- D-Glucose 6-phosphate → 1D-myo-Inositol 1-phosphate in the cytosol. Myo Inositol 1 phosphate synthase (EC 5.5.1.4), encoded by WP_031033026.1 or WP_031036596.1 or WP_031037404.1.

1 2 Propanediol Catabolism
- CoA + NAD+ + Propanal ⇌ H+ + NADH + Propanoyl-CoA in the cytosol. Methylmalonate-semialdehyde dehydrogenase (propanol) (EC 1.2.1.87), encoded by WP_031040080.1.

Inositol Metabolism
- CoA + Malonate semialdehyde + NAD+ → Acetyl-CoA + CO2 + NADH in the cytosol. Methylmalonate-semialdehyde dehydrogenase (malonic semialdehyde) (EC 1.2.1.27), encoded by WP_031040080.1.

Mannitol Metabolism
- NAD+ + D-Mannitol → D-Fructose + H+ + NADH in the cytosol. Mannitol dehydrogenase (fructose) (EC 1.1.1.67), encoded by WP_031037250.1.
- NAD+ + D-Mannitol ⇌ H+ + D-Mannose + NADH in the cytosol. Mannitol dehydrogenase (EC 1.1.1.255), encoded by WP_031037250.1.

Sugar Metabolism
- Maltoheptaose → Maltooligosyltrehalose in the cytosol. MOTS, encoded by WP_031043060.1.
- H2O + Maltooligosyltrehalose → Maltopentaose + Trehalose in the cytosol. MOTH, encoded by WP_031043052.1.

Energy Metabolism
- 3 H+ [cytosol] + NADH [cytosol] + Ubiquinone [cytosol] → NAD+ [cytosol] + 2 H+ [extracellular space] + Ubiquinol [cytosol]. NADH dehydrogenase, encoded by WP_031037441.1.
- FADH2 + Ubiquinone → FAD + Ubiquinol in the cytosol. Succinate dehydrogenase cytochrome b, encoded by WP_043483930.1.

NAD Metabolism
- ATP + Deamino-NAD+ + L-Glutamine + H2O → AMP + L-Glutamate + H+ + NAD+ + Diphosphate in the cytosol. Nicotinate-mononucleotide adenylyltransferase (EC 6.3.5.1), encoded by WP_031030574.1 or WP_031032897.1.

Nicotinate and nicotinamide metabolism
- H+ + Nicotinate + 5-Phospho-alpha-D-ribose 1-diphosphate → Nicotinate D-ribonucleotide + Diphosphate in the cytosol. NAPRTase (EC 2.4.2.11), encoded by WP_031038670.1.

Other
- H+ + Ammonia ⇌ Ammonium in the cytosol. Ammomnium proton dissociation, spontaneous (no gene).

Biomass and maintenance functions
- ATP + H2O → ADP + H+ + Phosphate in the cytosol. Nucleoside-triphosphatase (ATP) (EC 3.6.4.9), encoded by WP_031033192.1 or WP_031034716.1 or WP_031043797.1 or WP_031047972.1.
- ATP + H2O → ADP + H+ + Phosphate in the cytosol. ATP maintenance requirement (EC 3.6.1.15, 3.6.1.3, 3.6.1.5), spontaneous (no gene).

Nitrite metabolism
- Nitrate + Reduced thioredoxin → H2O + Nitrite + Oxidized thioredoxin in the cytosol. NTRARz, encoded by FYC74_RS13710.

Gluconeogenesis
- H+ + Pyruvate + Lipoamide → CO2 + S-Acetyldihydrolipoamide in the cytosol. Pyruvate dehydrogenase (lipoamide) (EC 1.2.4.1), encoded by WP_031036370.1 and WP_078892465.1.
- CoA + S-Acetyldihydrolipoamide ⇌ Acetyl-CoA + Dihydrolipoamide in the cytosol. Pyruvate dehydrogenase (dihydrolipoamide) reversible (EC 2.3.1.12), encoded by WP_031036420.1.

Respiration
- ATP + Diphosphate → ADP + Inorganic triphosphate in the cytosol. Polyphosphate kinase, encoded by FYC74_RS20440.

CoA Biosynthesis
- D-4'-Phosphopantothenate + ATP + L-Cysteine → N-((R)-4-Phosphopantothenoyl)-L-cysteine + AMP + H+ + Diphosphate in the cytosol. 4'-Phosphopantothenate:L-cysteine ligase (EC 6.3.2.5), encoded by WP_031035773.1.

Alternate Carbon source
- H2O + Raffinose → D-Fructose + Melibiose in the periplasm. Raffinose hydrolase (EC 3.2.1.26), no gene assigned.

Secondary transporters
- H+ [extracellular space] + D-Sorbitol [extracellular space] → H+ [cytosol] + D-Sorbitol [cytosol]. D sorbitol transport in via proton symport, no gene assigned.

Cofactor Metabolism
- Fe2+ + Sirohydrochlorin 2 → 2 H+ + Siroheme in the cytosol. SHCHF2, encoded by WP_031035633.1.

Alanine, aspartate and glutamate metabolism
- Pyruvate + L-Serine ⇌ L-Alanine + Hydroxypyruvate in the cytosol. Serine-pyruvate aminotransferase (EC 2.6.1.51), encoded by WP_031046596.1.

Oxidoreduction of electron transfer metabolites
- H+ + NADPH + Succinyl-CoA ⇌ CoA + NADP+ + Succinic semialdehyde in the cytosol. Succinyl-coA reductase (NADPH) (EC 1.2.1.76), encoded by WP_031029368.1.

Cofactor and Prosthetic Group Metabolism
- Hydrogen peroxide + Reduced thioredoxin → 2 H2O + Oxidized thioredoxin in the cytosol. Hydrogen peroxide reductase (thioredoxin) (EC 1.11.1.16), encoded by WP_031044470.1 or (trxA and WP_031038855.1) or (trxA and WP_031038855.1).

Tryptophan metabolism
- 2-Oxoglutarate + L-Tryptophan ⇌ L-Glutamate + Indolepyruvate in the cytosol. Tryptophan transaminase (EC 2.6.1.27), encoded by WP_031029354.1 or WP_031034843.1 or WP_031037499.1 or WP_031041694.1.